# Arachidonic acid metabolism - Maniola jurtina (meadow brown)
KEGG pathway mju00590
Organism: Maniola jurtina (meadow brown) (Eukaryotes > Animals > Insects > Lepidoptera)
The steps and any description are KEGG's general ones. This genome's genes are matched to them by orthology.
Class: Metabolism > Lipid metabolism

Reactions:
- Phosphatidylcholine <=> Arachidonate. Phosphatidylcholine + H2O <=> 1-Acyl-sn-glycero-3-phosphocholine + Arachidonate (R01317, EC 3.1.1.4). Catalysed by secretory phospholipase A2: 123868768, 123871415, GXIVsPLA2 (123873959), 123878878; phospholipase B1, membrane-associated: 123867582; calcium-independent phospholipase A2: iPLA2-VIA (123868051).
- Prostaglandin F2alpha => 15-Keto-prostaglandin F2alpha. Prostaglandin F2alpha + NAD+ <=> 15-Keto-prostaglandin F2alpha + NADH + H+ (R02683, EC 1.1.1.141). Catalysed by 15-hydroxyprostaglandin dehydrogenase (NAD): 123868201, 123871808, 123871809, 123873797, 123873799, 123880996, Adh (123880997), 123880998, 123880999.
- Prostaglandin H2 <=> Prostaglandin E2 (R02265, EC 5.3.99.3). Catalysed by microsomal prostaglandin-E synthase 2: Su(P) (123880656); cytosolic prostaglandin-E synthase: 123864245, 123868676.
- Prostaglandin E2 => (5Z,13E)-11alpha-Hydroxy-9,15-dioxoprost-5,13-dienoate. Prostaglandin E2 + NAD+ <=> (5Z,13E)-11alpha-Hydroxy-9,15-dioxoprost-5,13-dienoate + NADH + H+ (R02580, EC 1.1.1.141). Catalysed by 15-hydroxyprostaglandin dehydrogenase (NAD): 123868201, 123871808, 123871809, 123873797, 123873799, 123880996, Adh, 123880998, 123880999.
- (5Z,13E)-11alpha-Hydroxy-9,15-dioxoprost-5,13-dienoate => (5Z)-11alpha-Hydroxy-9,15-dioxoprostanoate. (5Z)-11alpha-Hydroxy-9,15-dioxoprostanoate + NAD+ <=> (5Z,13E)-11alpha-Hydroxy-9,15-dioxoprost-5,13-dienoate + NADH + H+ (R04556, EC 1.3.1.48). Catalysed by prostaglandin reductase 1: 123869678, 123869679, 123872127, 123872380.
- (5Z,13E)-11alpha-Hydroxy-9,15-dioxoprost-5,13-dienoate => (5Z)-11alpha-Hydroxy-9,15-dioxoprostanoate. (5Z)-11alpha-Hydroxy-9,15-dioxoprostanoate + NADP+ <=> (5Z,13E)-11alpha-Hydroxy-9,15-dioxoprost-5,13-dienoate + NADPH + H+ (R04557, EC 1.3.1.48). Catalysed by prostaglandin reductase 1: 123869678, 123869679, 123872127, 123872380.
- Prostaglandin E2 => Prostaglandin F2alpha. Prostaglandin F2alpha + NADP+ <=> Prostaglandin E2 + NADPH + H+ (R02581, EC 1.1.1.184, 1.1.1.189). Catalysed by carbonyl reductase 1: 123864861, 123864868, 123865090, 123868784, 123874389, 123874639, 123874640, 123874641, 123877210, 123881068; carbonyl reductase 3: 123874390, 123877342.
- Prostaglandin H2 <=> Prostaglandin D2 (R02266, EC 5.3.99.2). Catalysed by prostaglandin-H2 D-isomerase / glutathione transferase: 123868651, 123873934, 123873935.
- Prostaglandin H2 => Prostaglandin F2alpha. Thioredoxin + Prostaglandin H2 <=> Thioredoxin disulfide + Prostaglandin F2alpha (R09506, EC 1.11.1.20). Catalysed by prostamide/prostaglandin F2alpha synthase: 123878105.
- Leukotriene A4 => Leukotriene B4. Leukotriene A4 + H2O <=> Leukotriene B4 (R03057, EC 3.3.2.6). Catalysed by leukotriene-A4 hydrolase: 123875957.
- Leukotriene B4 => 12-Keto-leukotriene B4. Leukotriene B4 + NAD+ <=> 12-Keto-leukotriene B4 + H+ + NADH (R03863, EC 1.3.1.48). Catalysed by prostaglandin reductase 1: 123869678, 123869679, 123872127, 123872380.
- Leukotriene B4 => 12-Keto-leukotriene B4. Leukotriene B4 + NADP+ <=> 12-Keto-leukotriene B4 + H+ + NADPH (R03864, EC 1.3.1.48). Catalysed by prostaglandin reductase 1: 123869678, 123869679, 123872127, 123872380.
- Leukotriene C4 => Leukotriene D4. Leukotriene C4 + H2O <=> Leukotriene D4 + L-Glutamate (R09875, EC 3.4.19.14). Catalysed by gamma-glutamyltranspeptidase / glutathione hydrolase / leukotriene-C4 hydrolase: 123872371, 123872661.
